N-Glycan biosynthesis - Vigna unguiculata (cowpea)
KEGG pathway vun00510
Organism: Vigna unguiculata (cowpea) (Eukaryotes > Plants > Eudicots > Pea family)
Genes are placed on KEGG's reference pathway by orthology. The organism may not use every step.
Class: Metabolism > Glycan biosynthesis and metabolism

N-glycans or asparagine-linked glycans are major constituents of glycoproteins in eukaryotes. N-glycans are covalently attached to asparagine with the consensus sequence of Asn-X-Ser/Thr by an N-glycosidic bond, GlcNAc b1- Asn. Biosynthesis of N-glycans begins on the cytoplasmic face of the ER membrane with the transferase reaction of UDP-GlcNAc and the lipid-like precursor P-Dol (dolichol phosphate) to generate GlcNAc a1- PP-Dol. After sequential addition of monosaccharides by ALG glycosyltransferases, the N-glycan precursor is attached by the OST (oligosaccharyltransferase) complex to the polypeptide chain that is being synthesized and translocated through the ER membrane. The protein-bound N-glycan precursor is subsequently trimmed, extended, and modified in the ER and Golgi by a complex series of reactions catalyzed by membrane-bound glycosidases and glycosyltransferases. N-glycans thus synthesized are classified into three types: high-mannose type, complex type, and hybrid type. Defects in N-glycan biosynthesis lead to a variety of human diseases known as congenital disorders of glycosylation.

## N-glycan precursor biosynthesis (module M00055, complete in this genome)
(1) Dolichyl phosphate => N-Acetyl-D-glucosaminyldiphosphodolichol. UDP-N-acetyl-alpha-D-glucosamine + Dolichyl phosphate <=> UMP + N-Acetyl-D-glucosaminyldiphosphodolichol (R05969, EC 2.7.8.15). Catalysed by UDP-N-acetylglucosamine--dolichyl-phosphate N-acetylglucosaminephosphotransferase: 114190625.
(2) N-Acetyl-D-glucosaminyldiphosphodolichol => N,N'-Chitobiosyldiphosphodolichol. UDP-N-acetyl-D-glucosamine + N-Acetyl-D-glucosaminyldiphosphodolichol <=> UDP + N,N'-Chitobiosyldiphosphodolichol (R05970, EC 2.4.1.141). Catalysed by beta-1,4-N-acetylglucosaminyltransferase: 114181715; beta-1,4-N-acetylglucosaminyltransferase: 114169526, 114170327.
(3) N,N'-Chitobiosyldiphosphodolichol => (GlcNAc)2 (Man)1 (PP-Dol)1. GDP-D-mannose + N,N'-Chitobiosyldiphosphodolichol <=> GDP + G00003 (R05972, EC 2.4.1.142). Catalysed by beta-1,4-mannosyltransferase: 114185244.
(4) (GlcNAc)2 (Man)1 (PP-Dol)1 => (GlcNAc)2 (Man)2 (PP-Dol)1. GDP-D-mannose + G00003 <=> GDP + G00004 (R05973, EC 2.4.1.132). Catalysed by alpha-1,3/alpha-1,6-mannosyltransferase: 114183384.
(5) (GlcNAc)2 (Man)2 (PP-Dol)1 => (GlcNAc)2 (Man)3 (PP-Dol)1. GDP-D-mannose + G00004 <=> GDP + G00005 (R06238, EC 2.4.1.257). Catalysed by alpha-1,3/alpha-1,6-mannosyltransferase: 114183384.
(6) (GlcNAc)2 (Man)3 (PP-Dol)1 => (GlcNAc)2 (Man)4 (PP-Dol)1. G00005 + GDP-D-mannose <=> G10526 + GDP (R06127, EC 2.4.1.131). Catalysed by alpha-1,2-mannosyltransferase: LEW3 (114167279).
(7) (GlcNAc)2 (Man)4 (PP-Dol)1 => (GlcNAc)2 (Man)5 (PP-Dol)1. G10526 + GDP-D-mannose <=> G00006 + GDP (R06128, EC 2.4.1.131). Catalysed by alpha-1,2-mannosyltransferase: LEW3.
(8) (GlcNAc)2 (Man)5 (PP-Dol)1 => (GlcNAc)2 (Man)6 (PP-Dol)1. Dolichyl phosphate D-mannose + G00006 <=> Dolichyl phosphate + G10595 (R06258, EC 2.4.1.258). Catalysed by alpha-1,3-mannosyltransferase: ALG3 (114186261).
(9) (GlcNAc)2 (Man)6 (PP-Dol)1 => (GlcNAc)2 (Man)7 (PP-Dol)1. Dolichyl phosphate D-mannose + G10595 <=> Dolichyl phosphate + G10596 (R06259, EC 2.4.1.259). Catalysed by alpha-1,2-mannosyltransferase: EBS3 (114186041).
(10) (GlcNAc)2 (Man)7 (PP-Dol)1 => (GlcNAc)2 (Man)8 (PP-Dol)1. Dolichyl phosphate D-mannose + G10596 <=> Dolichyl phosphate + G10597 (R06260, EC 2.4.1.260). Catalysed by alpha-1,6-mannosyltransferase: ALG12 (114167535).
(11) (GlcNAc)2 (Man)8 (PP-Dol)1 => (GlcNAc)2 (Man)9 (PP-Dol)1. Dolichyl phosphate D-mannose + G10597 <=> Dolichyl phosphate + G00007 (R06261, EC 2.4.1.261). Catalysed by alpha-1,2-mannosyltransferase: EBS3.
(12) From the substrate of step 1: Dolichyl phosphate => Dolichyl beta-D-glucosyl phosphate. UDP-glucose + Dolichyl phosphate <=> UDP + Dolichyl beta-D-glucosyl phosphate (R01005, EC 2.4.1.117). Catalysed by dolichyl-phosphate beta-glucosyltransferase: 114185036.
(13) Dolichyl beta-D-glucosyl phosphate + (GlcNAc)2 (Man)9 (PP-Dol)1 => (Glc)1 (GlcNAc)2 (Man)9 (PP-Dol)1. Dolichyl D-glucosyl phosphate + G00007 <=> Dolichyl phosphate + G10598 (R06262, EC 2.4.1.267). Catalysed by alpha-1,3-glucosyltransferase: 114182382.
(14) (Glc)1 (GlcNAc)2 (Man)9 (PP-Dol)1 => (Glc)2 (GlcNAc)2 (Man)9 (PP-Dol)1. Dolichyl D-glucosyl phosphate + G10598 <=> Dolichyl phosphate + G10599 (R06263, EC 2.4.1.265). Catalysed by alpha-1,3-glucosyltransferase: 114191096.
(15) (Glc)2 (GlcNAc)2 (Man)9 (PP-Dol)1 => (Glc)3 (GlcNAc)2 (Man)9 (PP-Dol)1. Dolichyl D-glucosyl phosphate + G10599 <=> Dolichyl phosphate + G00008 (R06264, EC 2.4.1.256). Catalysed by alpha-1,2-glucosyltransferase: ALG10 (114183103).

## N-glycan precursor trimming (module M00073, complete in this genome)
(1) (Glc)3 (GlcNAc)2 (Man)9 (Asn)1 => (Glc)2 (GlcNAc)2 (Man)9 (Asn)1. H2O + G00009 <=> beta-D-Glucose + G00171 (R05979, EC 3.2.1.106). Catalysed by mannosyl-oligosaccharide glucosidase: 114176371, 114178344.
(2) (Glc)2 (GlcNAc)2 (Man)9 (Asn)1 => (Glc)1 (GlcNAc)2 (Man)9 (Asn)1. H2O + G00171 <=> D-Glucose + G00010 (R05980, EC 3.2.1.207). Catalysed by mannosyl-oligosaccharide alpha-1,3-glucosidase: RSW3 (114162721).
(3) (Glc)1 (GlcNAc)2 (Man)9 (Asn)1 => (GlcNAc)2 (Man)9 (Asn)1. H2O + G00010 <=> D-Glucose + G00011 (R05981, EC 3.2.1.207). Catalysed by mannosyl-oligosaccharide alpha-1,3-glucosidase: RSW3.
(4) (GlcNAc)2 (Man)9 (Asn)1 => (GlcNAc)2 (Man)8 (Asn)1. H2O + G00011 <=> D-Mannose + G10694 (R06722, EC 3.2.1.209). Catalysed by endoplasmic reticulum Man9GlcNAc2 1,2-alpha-mannosidase: MNS3 (114187820).
(5) (GlcNAc)2 (Man)8 (Asn)1 => (GlcNAc)2 (Man)5 (Asn)1. G10694 + 3 H2O <=> G00012 + 3 D-Mannose (R12479, EC 3.2.1.113). Catalysed by mannosyl-oligosaccharide alpha-1,2-mannosidase: 114177306, 114194542.

## Further reactions
  (GlcNAc)3 (Man)5 (Asn)1 => (GlcNAc)3 (Man)3 (Asn)1. G00013 + 2 H2O <=> G00014 + 2 alpha-D-Mannose (R05984, EC 3.2.1.114). Catalysed by alpha-mannosidase II: GMII (114180334).
  (GlcNAc)3 (Man)3 (Asn)1 => (GlcNAc)4 (Man)3 (Asn)1. UDP-N-acetyl-D-glucosamine + G00014 <=> UDP + G00015 (R05985, EC 2.4.1.143). Catalysed by alpha-1,6-mannosyl-glycoprotein beta-1,2-N-acetylglucosaminyltransferase: 114191086.
  (GlcNAc)4 (Man)3 (Asn)1 => (GlcNAc)5 (Man)3 (Asn)1. UDP-N-acetyl-D-glucosamine + G00015 <=> UDP + G00019 (R05986, EC 2.4.1.144). Catalysed by beta-1,4-mannosyl-glycoprotein beta-1,4-N-acetylglucosaminyltransferase: 114175147, 114177842, 114181063, 114185868.
  (Glc)3 (GlcNAc)2 (Man)9 (PP-Dol)1 + Protein asparagine => Dolichyl diphosphate + (Glc)3 (GlcNAc)2 (Man)9 (Asn)1. Protein asparagine + G00008 <=> Dolichyl diphosphate + G00009 (R05976, EC 2.4.99.18). Catalysed by dolichyl-diphosphooligosaccharide---protein glycosyltransferase: STT3B (114181794), STT3A (114182196); dolichyl-diphosphooligosaccharide---protein glycosyltransferase subunit 1 (ribophorin I): 114163827, 114192259; dolichyl-diphosphooligosaccharide---protein glycosyltransferase subunit 2 (ribophorin II): 114190421, HAP6 (114194256); dolichyl-diphosphooligosaccharide---protein glycosyltransferase subunit DAD1/OST2: 114174005; dolichyl-diphosphooligosaccharide---protein glycosyltransferase subunit DDOST/WBP1: DGL1 (114169999); dolichyl-diphosphooligosaccharide---protein glycosyltransferase subunit MAGT1/TUSC3: 114192095; oligosaccharyltransferase complex subunit OSTC: 114162283; transmembrane protein 258: 114177375; dolichyl-diphosphooligosaccharide--protein glycosyltransferase subunit KCP2: 114162151.
  Dolichol => Dolichyl phosphate. CTP + Dolichol <=> CDP + Dolichyl phosphate (R01018, EC 2.7.1.108). Catalysed by dolichol kinase: 114185301.
  GDP-mannose + Dolichyl phosphate => Dolichyl phosphate D-mannose. GDP-mannose + Dolichyl phosphate <=> GDP + Dolichyl phosphate D-mannose (R01009, EC 2.4.1.83). Catalysed by dolichol-phosphate mannosyltransferase: DPMS1 (114179663); dolichol phosphate-mannose biosynthesis regulatory protein: 114176484, 114177654; dolichol-phosphate mannosyltransferase subunit 3: DPMS3 (114167480).
  (GlcNAc)2 (Man)5 (Asn)1 => (GlcNAc)3 (Man)5 (Asn)1. UDP-N-acetyl-D-glucosamine + G00012 <=> UDP + G00013 (R05983, EC 2.4.1.101). Catalysed by alpha-1,3-mannosyl-glycoprotein beta-1,2-N-acetylglucosaminyltransferase: CGL1 (114162318).
  Dolichyl diphosphate => Dolichyl phosphate. Dolichyl diphosphate + H2O <=> Dolichyl phosphate + Orthophosphate (R01004, EC 3.6.1.43). Catalysed by dolichyldiphosphatase: LPPGAMMA (114192556).
  Polyprenol => Dolichol. Dolichol + NADP+ <=> Polyprenol + NADPH + H+ (R12299, EC 1.3.1.94). Catalysed by 3-oxo-5-alpha-steroid 4-dehydrogenase 3 / polyprenol reductase: 114170560.
  Polyprenol => ditrans,polycis-Polyprenal. Polyprenol + NAD+ <=> ditrans,polycis-Polyprenal + NADH + H+ (R13402, EC 1.1.1.441). Catalysed by polyprenol dehydrogenase [NAD(P)H]: 114164348.
  ditrans,polycis-Polyprenal => Dolichal. Dolichal + NADP+ <=> ditrans,polycis-Polyprenal + NADPH + H+ (R13444, EC 1.3.1.94). Catalysed by 3-oxo-5-alpha-steroid 4-dehydrogenase 3 / polyprenol reductase: 114170560.
  Dolichal => Dolichol. Dolichol + NADP+ <=> Dolichal + NADPH + H+ (R13403, EC 1.1.1.441). Catalysed by polyprenol dehydrogenase [NAD(P)H]: 114164348.

## Interactions and regulation (reference wiring, genes placed by orthology)
  Key: -> activation, -| inhibition, => induced expression, =| repressed expression, --- binding, -+- dissociation, ..> indirect effect, -/- lost interaction, ... state change.
  MNS3 is linked to 114177306 [MAN1A_C]/114194542 [MAN1A_C] (relation type not given)
  114177306 [MAN1A_C]/114194542 [MAN1A_C] is linked to CGL1 (relation type not given)

## Modules complete in this genome
  N-glycan precursor biosynthesis (M00055)
  N-glycosylation by oligosaccharyltransferase (M00072)
  N-glycan precursor trimming (M00073)
